# RNA processing > messenger ribonucleoparticle (mRNP) export > TREX/THO mRNP trafficking complex > helicase (UAP56)

Organism: Zostera marina
Source: MapMan bin assignment (PLAZA 5.0)

Genes assigned to this bin (2):
- Zosma01g15910
- Zosma05g12260

Identifier: 16.10.1.3
Parent bin: RNA processing > messenger ribonucleoparticle (mRNP) export > TREX/THO mRNP trafficking complex
